Glycogen biosynthesis in Alternaria alternata

Class: Glycan biosynthesis. Proteins placed by automatic annotation (unreviewed entries).

Member: glycogen(starch) synthase (EC 2.4.1.11). Genes: CC77DRAFT_1092893 (A0A177DSF4)
  [(1->4)-alpha-D-glucosyl](n) + UDP-alpha-D-glucose = [(1->4)-alpha-D-glucosyl](n+1) + UDP + H(+) [RHEA:18549]
Other members. Genes: CC77DRAFT_1022984 (A0A177DE91), CC77DRAFT_1027366 (A0A177E4Z2)
